# DNA replication - Mycobacterium stomatepiae
KEGG pathway msto03030
Organism: Mycobacterium stomatepiae (Prokaryotes > Bacteria > Actinomycetota > Mycobacterium)
Projected from a reference pathway through KEGG orthologs, so not all of it need apply to this organism.
Class: Genetic Information Processing > Replication and repair

A complex network of interacting proteins and enzymes is required for DNA replication. Generally, DNA replication follows a multistep enzymatic pathway. At the DNA replication fork, a DNA helicase (DnaB or MCM complex) precedes the DNA synthetic machinery and unwinds the duplex parental DNA in cooperation with the SSB or RPA. On the leading strand, replication occurs continuously in a 5 to 3 direction, whereas on the lagging strand, DNA replication occurs discontinuously by synthesis and joining of short Okazaki fragments. In prokaryotes, the leading strand replication apparatus consists of a DNA polymerase (pol III core), a sliding clamp (beta), and a clamp loader (gamma delta complex). The DNA primase (DnaG) is needed to form RNA primers. Normally, during replication of the lagging-strand DNA template, an RNA primer is removed either by an RNase H or by the 5 to 3 exonuclease activity of DNA pol I, and the DNA ligase joins the Okazaki fragments. In eukaryotes, three DNA polymerases (alpha, delta, and epsilon) have been identified. DNA primase forms a permanent complex with DNA polymerase alpha. PCNA and RFC function as a clamp and a clamp loader. FEN 1 and RNase H1 remove the RNA from the Okazaki fragments and DNA ligase I joins the DNA.

## Genes
- ligA (MSTO_19160): DNA ligase (NAD+) [K01972; EC 6.5.1.2]
- MSTO_38790: replicative DNA helicase [K02314; EC 5.6.2.3]
- dnaG (MSTO_57900): DNA primase [K02316; EC 2.7.7.101]
- MSTO_10780: DNA polymerase I [K02335; EC 2.7.7.7]
- dnaE1 (MSTO_11480): DNA polymerase III subunit alpha [K02337; EC 2.7.7.7]
- dnaN (MSTO_39650): DNA polymerase III subunit beta [K02338; EC 2.7.7.7]
- MSTO_57080: DNA polymerase III subunit delta [K02340; EC 2.7.7.7]
- MSTO_43840: DNA polymerase III subunit delta' [K02341; EC 2.7.7.7]
- MSTO_02070: DNA polymerase III subunit epsilon [K02342; EC 2.7.7.7]
- dnaQ (MSTO_42760): DNA polymerase III subunit epsilon [K02342; EC 2.7.7.7]
- MSTO_42590: DNA polymerase III subunit gamma/tau [K02343; EC 2.7.7.7]
- rnhB (MSTO_17970): ribonuclease HII [K03470; EC 3.1.26.4]
- MSTO_01500: ribonuclease H / adenosylcobalamin/alpha-ribazole phosphatase [K22316; EC 3.1.26.4, 3.1.3.73]
